Organism: Bartonella australis AUST/NH1. Proteins placed by automatic annotation (unreviewed entries).

Member: tRNA (guanine(46)-N(7))-methyltransferase (EC 2.1.1.33). Genes: trmB (BAnh1_01480, M1P2L6)
  guanosine(46) in tRNA + S-adenosyl-L-methionine = N(7)-methylguanosine(46) in tRNA + S-adenosyl-L-homocysteine [RHEA:42708]

Pathway: N(7)-methylguanine-tRNA biosynthesis (trna modification) in Bartonella australis AUST/NH1.
